MapMan bin: Chromatin organisation > organelle machinery > plastid nucleoid-associated activities > regulatory protein (TCP34)
Species: Oryza sativa ssp. japonica
Database: MapMan bin assignment (PLAZA 5.0)
Identifier: 12.6.2.2
Parent bin: Chromatin organisation > organelle machinery > plastid nucleoid-associated activities

Genes assigned to this bin (1):
- LOC4333169 (uncharacterized LOC4333169)
